# Thiamine metabolism - Nocardiopsis eucommiae
KEGG pathway nec00730
Organism: Nocardiopsis eucommiae (Prokaryotes > Bacteria > Actinomycetota > Nocardiopsis)
The steps and any description are KEGG's general ones. This genome's genes are matched to them by orthology.
Class: Metabolism > Metabolism of cofactors and vitamins

Thiamine salvage pathway, HMP/HET => TMP (module M00899, partly present)
1. 5-(2-Hydroxyethyl)-4-methylthiazole => 4-Methyl-5-(2-phosphooxyethyl)thiazole. Reaction R04448. No gene is listed for this step.
2. New starting compound: 4-Amino-5-hydroxymethyl-2-methylpyrimidine => 4-Amino-2-methyl-5-(phosphooxymethyl)pyrimidine. ATP + 4-Amino-5-hydroxymethyl-2-methylpyrimidine <=> ADP + 4-Amino-2-methyl-5-(phosphooxymethyl)pyrimidine (R03471, EC 2.7.1.49). Catalysed by hydroxymethylpyrimidine/phosphomethylpyrimidine kinase: thiD (KGD82_20070).
3. 4-Amino-2-methyl-5-(phosphooxymethyl)pyrimidine => 4-Amino-5-hydroxymethyl-2-methylpyrimidine diphosphate. ATP + 4-Amino-2-methyl-5-(phosphooxymethyl)pyrimidine <=> ADP + 4-Amino-5-hydroxymethyl-2-methylpyrimidine diphosphate (R04509, EC 2.7.4.7). Catalysed by hydroxymethylpyrimidine/phosphomethylpyrimidine kinase: thiD.
4. 4-Amino-5-hydroxymethyl-2-methylpyrimidine diphosphate + 4-Methyl-5-(2-phosphooxyethyl)thiazole => Thiamin monophosphate. 4-Amino-5-hydroxymethyl-2-methylpyrimidine diphosphate + 4-Methyl-5-(2-phosphooxyethyl)thiazole <=> Diphosphate + Thiamin monophosphate (R03223, EC 2.5.1.3). Catalysed by thiamine-phosphate pyrophosphorylase: KGD82_09030.

Further reactions
- 1-Deoxy-D-xylulose 5-phosphate + Iminoglycine + Thiocarboxy-[sulfur-carrier protein] => 2-[(2R,5Z)-2-Carboxy-4-methylthiazol-5(2H)-ylidene]ethyl phosphate. 1-Deoxy-D-xylulose 5-phosphate + Iminoglycine + Thiocarboxy-[sulfur-carrier protein] <=> 2-[(2R,5Z)-2-Carboxy-4-methylthiazol-5(2H)-ylidene]ethyl phosphate + Sulfur-carrier protein + 2 H2O (R10247, EC 2.8.1.10). Catalysed by thiazole synthase: KGD82_09010.
- 4-Amino-5-hydroxymethyl-2-methylpyrimidine diphosphate + 2-(2-Carboxy-4-methylthiazol-5-yl)ethyl phosphate => Thiamin monophosphate. 4-Amino-5-hydroxymethyl-2-methylpyrimidine diphosphate + 2-(2-Carboxy-4-methylthiazol-5-yl)ethyl phosphate <=> Thiamin monophosphate + Diphosphate + CO2 (R10712, EC 2.5.1.3). Catalysed by thiamine-phosphate pyrophosphorylase: KGD82_09030.
- Thiamin monophosphate => Thiamine. Thiamin monophosphate + H2O <=> Thiamine + Orthophosphate (R02135, EC 3.1.3.100). Catalysed by ribosome biogenesis GTPase / thiamine phosphate phosphatase: rsgA (KGD82_03205).
- Thiamin diphosphate => Thiamin monophosphate. Thiamin diphosphate + H2O <=> Thiamin monophosphate + Orthophosphate (R00615, EC 3.6.1.-). Catalysed by ribosome biogenesis GTPase / thiamine phosphate phosphatase: rsgA.
- Thiamin diphosphate => Thiamin triphosphate. Thiamin diphosphate + ADP <=> Thiamin triphosphate + AMP (R11319, EC 2.7.4.3). Catalysed by adenylate kinase: KGD82_23820.
- Thiamine => 4-Amino-5-hydroxymethyl-2-methylpyrimidine + 5-(2-Hydroxyethyl)-4-methylthiazole. Thiamine + H2O <=> 4-Amino-5-hydroxymethyl-2-methylpyrimidine + 5-(2-Hydroxyethyl)-4-methylthiazole + H+ (R02133, EC 3.5.99.2). Catalysed by thiaminase (transcriptional activator TenA): KGD82_07335.
- 4-Amino-5-aminomethyl-2-methylpyrimidine => 4-Amino-5-hydroxymethyl-2-methylpyrimidine. 4-Amino-5-aminomethyl-2-methylpyrimidine + H2O <=> 4-Amino-5-hydroxymethyl-2-methylpyrimidine + Ammonia (R09993, EC 3.5.99.2). Catalysed by thiaminase (transcriptional activator TenA): KGD82_07335.
- D-Glyceraldehyde 3-phosphate + Pyruvate => 1-Deoxy-D-xylulose 5-phosphate. Pyruvate + D-Glyceraldehyde 3-phosphate <=> 1-Deoxy-D-xylulose 5-phosphate + CO2 (R05636, EC 2.2.1.7). Catalysed by 1-deoxy-D-xylulose-5-phosphate synthase: dxs (KGD82_10645).
